Base excision repair - Chromohalobacter canadensis
KEGG pathway ccag03410
Organism: Chromohalobacter canadensis (Prokaryotes > Bacteria > other Gammaproteobacteria > Chromohalobacter)
The steps and any description are KEGG's general ones. This genome's genes are matched to them by orthology.
Only part of this genome's gene assignments is listed here.
Class: Genetic Information Processing > Replication and repair

Genes:
- SR908_08050: exodeoxyribonuclease III [K01142; EC 3.1.11.2]
- xthA (SR908_15475): exodeoxyribonuclease III [K01142; EC 3.1.11.2]
- SR908_10865: DNA-3-methyladenine glycosylase I [K01246; EC 3.2.2.20]
- ligA (SR908_10945): NAD-dependent DNA ligase LigA [K01972; EC 6.5.1.2]
- ligB (SR908_14960): NAD-dependent DNA ligase LigB [K01972; EC 6.5.1.2]
- polA (SR908_10280): DNA polymerase I [K02335; EC 2.7.7.7]
- mutY (SR908_10100): A/G-specific adenine glycosylase [K03575; EC 3.2.2.31]
- ung (SR908_01380): uracil-DNA glycosylase [K03648; EC 3.2.2.27]
- mutM (SR908_05845): bifunctional DNA-formamidopyrimidine glycosylase/DNA-(apurinic or apyrimidinic site) lyase [K10563; EC 3.2.2.23, 4.2.99.18]
- nth (SR908_01515): endonuclease III [K10773; EC 3.2.2.-, 4.2.99.18]
- SR908_04905: AlkA N-terminal domain-containing protein [K13529; EC 3.2.2.21]
